# Cyanoamino acid metabolism - Mycolicibacterium boenickei
KEGG pathway mbok00460
Organism: Mycolicibacterium boenickei (Prokaryotes > Bacteria > Actinomycetota > Mycolicibacterium)
Projected from a reference pathway through KEGG orthologs, so not all of it need apply to this organism.
Class: Metabolism > Metabolism of other amino acids

Reactions
  Formamide => Ammonia. Formamide + H2O <=> Formate + Ammonia (R00524, EC 3.5.1.49). Catalysed by formamidase: MBOE_35430.
  L-Asparagine => L-Aspartate. L-Asparagine + H2O <=> L-Aspartate + Ammonia (R00485, EC 3.5.1.1). Catalysed by L-asparaginase: ansA (MBOE_22950), MBOE_44680.
  3-Cyano-L-alanine => gamma-Glutamyl-beta-cyanoalanine. 3-Cyano-L-alanine + L-Glutamate <=> gamma-Glutamyl-beta-cyanoalanine + H2O (R03970, EC 2.3.2.2). Catalysed by gamma-glutamyltranspeptidase / glutathione hydrolase: ggt (MBOE_45620).
  3-Aminopropiononitrile => gamma-Glutamyl-beta-aminopropiononitrile. 3-Aminopropiononitrile + L-Glutamate <=> gamma-Glutamyl-beta-aminopropiononitrile + H2O (R03971, EC 2.3.2.2). Catalysed by gamma-glutamyltranspeptidase / glutathione hydrolase: ggt.
  Dhurrin => (S)-4-Hydroxymandelonitrile. Dhurrin + H2O <=> (S)-4-Hydroxymandelonitrile + beta-D-Glucose (R10035, EC 3.2.1.21). Catalysed by beta-glucosidase: MBOE_50190; beta-glucosidase: MBOE_12170.
  Glycine <=> L-Serine. 5,10-Methylenetetrahydrofolate + Glycine + H2O <=> Tetrahydrofolate + L-Serine (R00945, EC 2.1.2.1). Catalysed by glycine hydroxymethyltransferase: glyA2 (MBOE_18440), glyA (MBOE_27060).
  Prunasin => Mandelonitrile. Prunasin + H2O <=> Mandelonitrile + D-Glucose (R02558, EC 3.2.1.21). Catalysed by beta-glucosidase: MBOE_50190; beta-glucosidase: MBOE_12170.
  Amygdalin => Prunasin. Prunasin + D-Glucose <=> Amygdalin + H2O (R02985, EC 3.2.1.21). Catalysed by beta-glucosidase: MBOE_50190; beta-glucosidase: MBOE_12170.
  Lotaustralin => (2R)-2-Hydroxy-2-methylbutanenitrile. Lotaustralin + H2O <=> (2R)-2-Hydroxy-2-methylbutanenitrile + beta-D-Glucose (R10039, EC 3.2.1.21). Catalysed by beta-glucosidase: MBOE_50190; beta-glucosidase: MBOE_12170.
  Linamarin => Acetone cyanohydrin. Linamarin + H2O <=> Acetone cyanohydrin + beta-D-Glucose (R10040, EC 3.2.1.21). Catalysed by beta-glucosidase: MBOE_50190; beta-glucosidase: MBOE_12170.
